Peptidoglycan biosynthesis in Adhaeribacter radiodurans

Class: Cell wall biogenesis. Proteins placed by automatic annotation (unreviewed entries).

Member: D-alanine--D-alanine ligase (EC 6.3.2.4). Genes: ddl (HUW48_15605, A0A7L7L952)
  2 D-alanine + ATP = D-alanyl-D-alanine + ADP + phosphate + H(+) [RHEA:11224]
Member: UDP-N-acetylmuramate dehydrogenase (EC 1.3.1.98). Genes: murB (HUW48_14625, A0A7L7L9I9)
  UDP-N-acetyl-alpha-D-muramate + NADP(+) = UDP-N-acetyl-3-O-(1-carboxyvinyl)-alpha-D-glucosamine + NADPH + H(+) [RHEA:12248]
Member: glutamate racemase (EC 5.1.1.3). Genes: murI (HUW48_20885, A0A7L7LCA5)
  L-glutamate = D-glutamate [RHEA:12813]
Member: UDP-N-acetylmuramoyl-L-alanine--D-glutamate ligase (EC 6.3.2.9). Genes: murD (HUW48_15780, A0A7L7L9I7)
  UDP-N-acetyl-alpha-D-muramoyl-L-alanine + D-glutamate + ATP = UDP-N-acetyl-alpha-D-muramoyl-L-alanyl-D-glutamate + ADP + phosphate + H(+) [RHEA:16429]
Member: UDP-N-acetylglucosamine 1-carboxyvinyltransferase (EC 2.5.1.7). Genes: murA (HUW48_05335, A0A7L7L4I0)
  phosphoenolpyruvate + UDP-N-acetyl-alpha-D-glucosamine = UDP-N-acetyl-3-O-(1-carboxyvinyl)-alpha-D-glucosamine + phosphate [RHEA:18681]
Member: UDP-N-acetylmuramate--L-alanine ligase (EC 6.3.2.8). Genes: murC (HUW48_15765, A0A7L7L9J6)
  UDP-N-acetyl-alpha-D-muramate + L-alanine + ATP = UDP-N-acetyl-alpha-D-muramoyl-L-alanine + ADP + phosphate + H(+) [RHEA:23372]
Member: UDP-N-acetylmuramoyl-L-alanyl-D-glutamate--2,6-diaminopimelate ligase (EC 6.3.2.13). Genes: murE (HUW48_15790, A0A7L7LAH0)
  UDP-N-acetyl-alpha-D-muramoyl-L-alanyl-D-glutamate + meso-2,6-diaminopimelate + ATP = UDP-N-acetyl-alpha-D-muramoyl-L-alanyl-gamma-D-glutamyl-meso-2,6-diaminopimelate + ADP + phosphate + H(+) [RHEA:23676]
Member: peptidoglycan glycosyltransferase (EC 2.4.99.28). Genes: mtgA (HUW48_10235, A0A7L7L6G0)
  [GlcNAc-(1->4)-Mur2Ac(oyl-L-Ala-gamma-D-Glu-L-Lys-D-Ala-D-Ala)](n)-di-trans,octa-cis-undecaprenyl diphosphate + beta-D-GlcNAc-(1->4)-Mur2Ac(oyl-L-Ala-gamma-D-Glu-L-Lys-D-Ala-D-Ala)-di-trans,octa-cis-undecaprenyl diphosphate = [GlcNAc-(1->4)-Mur2Ac(oyl-L-Ala-gamma-D-Glu-L-Lys-D-Ala-D-Ala)](n+1)-di-trans,octa-cis-undecaprenyl diphosphate + di-trans,octa-cis-undecaprenyl diphosphate + H(+) [RHEA:23708]
Member: UDP-N-acetylmuramoyl-tripeptide--D-alanyl-D-alanine ligase (EC 6.3.2.10). Genes: murF (HUW48_22370, A0A7L7LCN2)
  D-alanyl-D-alanine + UDP-N-acetyl-alpha-D-muramoyl-L-alanyl-gamma-D-glutamyl-meso-2,6-diaminopimelate + ATP = UDP-N-acetyl-alpha-D-muramoyl-L-alanyl-gamma-D-glutamyl-meso-2,6-diaminopimeloyl-D-alanyl-D-alanine + ADP + phosphate + H(+) [RHEA:28374]
Member: phospho-N-acetylmuramoyl-pentapeptide-transferase (EC 2.7.8.13). Genes: mraY (HUW48_15785, A0A7L7L9B6)
  UDP-N-acetyl-alpha-D-muramoyl-L-alanyl-gamma-D-glutamyl-meso-2,6-diaminopimeloyl-D-alanyl-D-alanine + di-trans,octa-cis-undecaprenyl phosphate = di-trans,octa-cis-undecaprenyl diphospho-N-acetyl-alpha-D-muramoyl-L-alanyl-D-glutamyl-meso-2,6-diaminopimeloyl-D-alanyl-D-alanine + UMP [RHEA:28386]
Member: undecaprenyldiphospho-muramoylpentapeptide beta-N-acetylglucosaminyltransferase (EC 2.4.1.227). Genes: murG (HUW48_15770, A0A7L7LA33)
  di-trans,octa-cis-undecaprenyl diphospho-N-acetyl-alpha-D-muramoyl-L-alanyl-D-glutamyl-meso-2,6-diaminopimeloyl-D-alanyl-D-alanine + UDP-N-acetyl-alpha-D-glucosamine = di-trans,octa-cis-undecaprenyl diphospho-[N-acetyl-alpha-D-glucosaminyl-(1->4)]-N-acetyl-alpha-D-muramoyl-L-alanyl-D-glutamyl-meso-2,6-diaminopimeloyl-D-alanyl-D-alanine + UDP + H(+) [RHEA:31227]
Other members. Genes: HUW48_00015 (A0A7L7L118), HUW48_10590 (A0A7L7L6M5), HUW48_12200 (A0A7L7L7G7)
